Cell cycle organisation > DNA replication > initiation > auxiliary factor (CDC45)
Medicago truncatula, MapMan bin assignment (PLAZA 5.0)

Identifier: 13.2.2.1
Parent bin: Cell cycle organisation > DNA replication > initiation

Genes assigned to this bin (1):
- Medtr7g056153
